Organism: Lotus japonicus
Source: MapMan bin assignment (MapMan store resource 543)

Genes assigned to this bin (2):
- lotjagi3g1v0081200
- lotjagi1g1v0586200

MapMan bin: Protein homeostasis > ubiquitin-proteasome system > N-degron pathways > Arg/N-degron pathway > Arg/N-recognin activities > type-II-residues E3 ubiquitin ligase (PRT1)
Identifier: 19.2.1.2.2.2
Parent bin: Protein homeostasis > ubiquitin-proteasome system > N-degron pathways > Arg/N-degron pathway > Arg/N-recognin activities
